MapMan bin: Cytoskeleton organisation > actin and tubulin folding > CCT chaperonin folding complex > subunit theta (CCT8)
Species: Vaccinium macrocarpon
Database: MapMan bin assignment (PLAZA 5.0)
Identifier: 20.3.1.8
Parent bin: Cytoskeleton organisation > actin and tubulin folding > CCT chaperonin folding complex

Genes assigned to this bin (1):
- vmacro12568
